Pathway: Glycerophospholipid metabolism - Ectobacillus sp. JY-23
KEGG pathway ecto00564
Organism: Ectobacillus sp. JY-23 (Prokaryotes > Bacteria > Bacilli > Ectobacillus)
Derived from the reference map by orthology, which does not show that the pathway is active here.
Class: Metabolism > Lipid metabolism

[Phosphatidylethanolamine (PE) biosynthesis, PA => PS => PE (module M00093, complete in this genome)]
Step 1: Phosphatidate => CDP-diacylglycerol. CTP + Phosphatidate <=> Diphosphate + CDP-diacylglycerol (R01799, EC 2.7.7.41). Catalysed by phosphatidate cytidylyltransferase: MUG87_05850.
Step 2: CDP-diacylglycerol => Phosphatidylserine. CDP-diacylglycerol + L-Serine <=> CMP + Phosphatidylserine (R01800, EC 2.7.8.8). Catalysed by CDP-diacylglycerol---serine O-phosphatidyltransferase: pssA (MUG87_03715).
Step 3: Phosphatidylserine => Phosphatidylethanolamine. Phosphatidylserine <=> Phosphatidylethanolamine + CO2 (R02055, EC 4.1.1.65). Catalysed by phosphatidylserine decarboxylase: MUG87_08240.

[Further reactions]
1,2-Diacyl-sn-glycerol => Phosphatidate. ATP + 1,2-Diacyl-sn-glycerol <=> ADP + Phosphatidate (R02240, EC 2.7.1.107). Catalysed by diacylglycerol kinase (ATP): MUG87_14100.
sn-Glycero-3-phosphocholine => sn-Glycerol 3-phosphate + Choline. sn-Glycero-3-phosphocholine + H2O <=> Choline + sn-Glycerol 3-phosphate (R01030, EC 3.1.4.46). Catalysed by glycerophosphoryl diester phosphodiesterase: MUG87_11960, MUG87_14830.
sn-Glycerol 3-phosphate <=> Glycerone phosphate. sn-Glycerol 3-phosphate + NAD+ <=> Glycerone phosphate + NADH + H+ (R00842, EC 1.1.1.94). Catalysed by glycerol-3-phosphate dehydrogenase (NAD(P)+): MUG87_04995.
1-Acyl-sn-glycerol 3-phosphate => Phosphatidate. Phosphatidate + CoA <=> 1-Acyl-sn-glycerol 3-phosphate + Acyl-CoA (R02241, EC 2.3.1.51). Catalysed by 1-acyl-sn-glycerol-3-phosphate acyltransferase: MUG87_01565.
sn-Glycerol 1-phosphate => Heptaprenylglyceryl phosphate. sn-Glycerol 1-phosphate + all-trans-Heptaprenyl diphosphate <=> Heptaprenylglyceryl phosphate + Diphosphate (R12699, EC 2.5.1.-). Catalysed by heptaprenylglyceryl phosphate synthase: MUG87_14045.
Heptaprenylglycerol => Diacetylheptaprenylglycerol. Heptaprenylglycerol + 2 Acetyl-CoA <=> Diacetylheptaprenylglycerol + 2 CoA (R12701, EC 2.3.1.-). Catalysed by heptaprenylglycerol acetyltransferase: MUG87_10840.
sn-Glycerol 3-phosphate <=> Glycerone phosphate. sn-Glycerol 3-phosphate + NADP+ <=> Glycerone phosphate + NADPH + H+ (R00844, EC 1.1.1.94). Catalysed by glycerol-3-phosphate dehydrogenase (NAD(P)+): MUG87_04995.
sn-Glycerol 3-phosphate <=> Glycerone phosphate. sn-Glycerol 3-phosphate + FAD <=> Glycerone phosphate + FADH2 (R00848, EC 1.1.5.3). Catalysed by glycerol-3-phosphate dehydrogenase: MUG87_16675.
sn-Glycerol 3-phosphate => 1-Acyl-sn-glycerol 3-phosphate. Acyl phosphate + sn-Glycerol 3-phosphate <=> 1-Acyl-sn-glycerol 3-phosphate + Orthophosphate (R12241, EC 2.3.1.275). Catalysed by acyl phosphate:glycerol-3-phosphate acyltransferase: plsY (MUG87_03590).
sn-Glycero-3-phosphoethanolamine => Ethanolamine + sn-Glycerol 3-phosphate. sn-Glycero-3-phosphoethanolamine + H2O <=> Ethanolamine + sn-Glycerol 3-phosphate (R01470, EC 3.1.4.46). Catalysed by glycerophosphoryl diester phosphodiesterase: MUG87_11960, MUG87_14830.
CDP-diacylglycerol => Phosphatidylglycerophosphate. CDP-diacylglycerol + sn-Glycerol 3-phosphate <=> CMP + Phosphatidylglycerophosphate (R01801, EC 2.7.8.5). Catalysed by CDP-diacylglycerol---glycerol-3-phosphate 3-phosphatidyltransferase: pgsA (MUG87_05650).
Phosphatidylglycerophosphate => Phosphatidylglycerol. Phosphatidylglycerophosphate + H2O <=> Phosphatidylglycerol + Orthophosphate (R02029, EC 3.1.3.27). Catalysed by phosphatidylglycerophosphatase: MUG87_08230.
Phosphatidylglycerol => Cardiolipin. 2 Phosphatidylglycerol <=> Cardiolipin + Glycerol (R07390, EC 2.7.8.-). Catalysed by cardiolipin synthase A/B: cls (MUG87_04295), MUG87_10930, cls (MUG87_11890), cls (MUG87_17180).

[Other genes on the map]
MUG87_09850: alpha/beta hydrolase [K01048; EC 3.1.1.5]

[Modules complete in this genome]
Phosphatidylethanolamine (PE) biosynthesis, PA => PS => PE (M00093)
